Organism: Brevibacterium antiquum. Proteins placed by automatic annotation (unreviewed entries).

Sub-pathway: 7,8-dihydroneopterin triphosphate from GTP
Step 1 of 1: GTP cyclohydrolase I (EC 3.5.4.16). Genes: folE (BANT10_01180, A0A2H1IPR7)
  GTP + H2O = 7,8-dihydroneopterin 3'-triphosphate + formate + H(+) [RHEA:17473]

Pathway: 7,8-dihydroneopterin triphosphate biosynthesis (cofactor biosynthesis) in Brevibacterium antiquum.
